Organism: Euperipatoides rowelli. Proteins placed by automatic annotation (unreviewed entries).

Sub-pathway: D-ribulose 5-phosphate from D-glucose 6-phosphate (oxidative stage)
Step 1 of 3: glucose-6-phosphate dehydrogenase (NADP(+)) (EC 1.1.1.49); glucose-6-phosphate dehydrogenase [NAD(P)(+)] (EC 1.1.1.363). Genes: D0UTI4
  D-glucose 6-phosphate + NADP(+) = 6-phospho-D-glucono-1,5-lactone + NADPH + H(+) [RHEA:15841]

Not placed at a step:
Other members. Genes: D0UPI6

Pathway: pentose phosphate pathway (carbohydrate degradation) in Euperipatoides rowelli.
